AGORA2 Intestinimonas butyriciproducens SRB 521 5 I: Unassigned
Organism: Intestinimonas butyriciproducens SRB 521 5 I
3 reactions and 2 genes.
Reactions are grouped by the subsystem they have in other AGORA2 strains.

1. Oxaloacetate Decarboxylase, EC 1.1.1.38, 1.1.1.40, 4.1.1.-, 4.1.1.3
   H+ + Oxaloacetate => CO2 + Pyruvate  (cytoplasm)
   Genes: Intestinimonas_butyriciproducens_SRB_521_5_I__.RAST.CDS.669

2. Isocitrate:NADP+ Oxidoreductase (Decarboxylating) Ec:1.1.1.42
   Isocitrate + NADP+ <=> oxalatosuccinate(3-) + H+ + NADPH  (cytoplasm)
   Genes: Intestinimonas_butyriciproducens_SRB_521_5_I__.RAST.CDS.768

3. Oxalosuccinate:NADP+ Oxidoreductase (Decarboxylating) Ec:1.1.1.42
   oxalatosuccinate(3-) + H+ => 2-Oxoglutarate + CO2  (cytoplasm)
   Genes: Intestinimonas_butyriciproducens_SRB_521_5_I__.RAST.CDS.768